Pathway: Glycerophospholipid metabolism - Pseudomonas fakonensis
KEGG pathway pfak00564
Organism: Pseudomonas fakonensis (Prokaryotes > Bacteria > other Gammaproteobacteria > Pseudomonas)
The steps and any description are KEGG's general ones. This genome's genes are matched to them by orthology.
Class: Metabolism > Lipid metabolism

[Phosphatidylethanolamine (PE) biosynthesis, PA => PS => PE (module M00093, complete in this genome)]
(1) Phosphatidate => CDP-diacylglycerol. CTP + Phosphatidate <=> Diphosphate + CDP-diacylglycerol (R01799, EC 2.7.7.41). Catalysed by phosphatidate cytidylyltransferase: KSS94_23550, KSS94_20935.
(2) CDP-diacylglycerol => Phosphatidylserine. CDP-diacylglycerol + L-Serine <=> CMP + Phosphatidylserine (R01800, EC 2.7.8.8). Catalysed by CDP-diacylglycerol---serine O-phosphatidyltransferase: pssA (KSS94_03965).
(3) Phosphatidylserine => Phosphatidylethanolamine. Phosphatidylserine <=> Phosphatidylethanolamine + CO2 (R02055, EC 4.1.1.65). Catalysed by phosphatidylserine decarboxylase: psd (KSS94_24350).

[Further reactions]
* 1,2-Diacyl-sn-glycerol => Phosphatidate. ATP + 1,2-Diacyl-sn-glycerol <=> ADP + Phosphatidate (R02240, EC 2.7.1.107). Catalysed by diacylglycerol kinase (ATP): KSS94_20640.
* sn-Glycero-3-phosphocholine => sn-Glycerol 3-phosphate + Choline. sn-Glycero-3-phosphocholine + H2O <=> Choline + sn-Glycerol 3-phosphate (R01030, EC 3.1.4.46). Catalysed by glycerophosphoryl diester phosphodiesterase: KSS94_05470, KSS94_08600.
* sn-Glycerol 3-phosphate <=> Glycerone phosphate. sn-Glycerol 3-phosphate + NAD+ <=> Glycerone phosphate + NADH + H+ (R00842, EC 1.1.1.94). Catalysed by glycerol-3-phosphate dehydrogenase (NAD(P)+): KSS94_18145.
* 1-Acyl-sn-glycerol 3-phosphate => Phosphatidate. Phosphatidate + CoA <=> 1-Acyl-sn-glycerol 3-phosphate + Acyl-CoA (R02241, EC 2.3.1.51). Catalysed by 1-acyl-sn-glycerol-3-phosphate acyltransferase: KSS94_00060, KSS94_07370.
* sn-Glycerol 3-phosphate <=> Glycerone phosphate. sn-Glycerol 3-phosphate + NADP+ <=> Glycerone phosphate + NADPH + H+ (R00844, EC 1.1.1.94). Catalysed by glycerol-3-phosphate dehydrogenase (NAD(P)+): KSS94_18145.
* sn-Glycerol 3-phosphate <=> Glycerone phosphate. sn-Glycerol 3-phosphate + FAD <=> Glycerone phosphate + FADH2 (R00848, EC 1.1.5.3). Catalysed by glycerol-3-phosphate dehydrogenase: glpD (KSS94_05805).
* sn-Glycerol 3-phosphate => 1-Acyl-sn-glycerol 3-phosphate. sn-Glycerol 3-phosphate + Acyl-CoA <=> 1-Acyl-sn-glycerol 3-phosphate + CoA (R00851, EC 2.3.1.15). Catalysed by glycerol-3-phosphate O-acyltransferase: plsB (KSS94_21045).
* sn-Glycerol 3-phosphate => 1-Acyl-sn-glycerol 3-phosphate. Acyl phosphate + sn-Glycerol 3-phosphate <=> 1-Acyl-sn-glycerol 3-phosphate + Orthophosphate (R12241, EC 2.3.1.275). Catalysed by acyl phosphate:glycerol-3-phosphate acyltransferase: plsY (KSS94_02250).
* Ethanolamine <=> Acetaldehyde. Ethanolamine <=> Acetaldehyde + Ammonia (R00749, EC 4.3.1.7). Catalysed by ethanolamine ammonia-lyase large subunit: KSS94_03090; ethanolamine ammonia-lyase small subunit: eutC (KSS94_03085).
* sn-Glycero-3-phosphoethanolamine => Ethanolamine + sn-Glycerol 3-phosphate. sn-Glycero-3-phosphoethanolamine + H2O <=> Ethanolamine + sn-Glycerol 3-phosphate (R01470, EC 3.1.4.46). Catalysed by glycerophosphoryl diester phosphodiesterase: KSS94_05470, KSS94_08600.
* CDP-diacylglycerol => Phosphatidylglycerophosphate. CDP-diacylglycerol + sn-Glycerol 3-phosphate <=> CMP + Phosphatidylglycerophosphate (R01801, EC 2.7.8.5). Catalysed by CDP-diacylglycerol---glycerol-3-phosphate 3-phosphatidyltransferase: KSS94_23525, pgsA (KSS94_17410).
* Phosphatidylglycerophosphate => Phosphatidylglycerol. Phosphatidylglycerophosphate + H2O <=> Phosphatidylglycerol + Orthophosphate (R02029, EC 3.1.3.27). Catalysed by phosphatidylglycerophosphatase A: KSS94_02925.
* Phosphatidylglycerol => Cardiolipin. 2 Phosphatidylglycerol <=> Cardiolipin + Glycerol (R07390, EC 2.7.8.-). Catalysed by cardiolipin synthase A/B: cls (KSS94_26925), clsB (KSS94_13765).
* Phosphatidylglycerol => Cardiolipin. Phosphatidylglycerol + Phosphatidylethanolamine <=> Cardiolipin + Ethanolamine (R11062, EC 2.7.8.-). Catalysed by cardiolipin synthase C: KSS94_26460.

[Modules complete in this genome]
* Phosphatidylethanolamine (PE) biosynthesis, PA => PS => PE (M00093)
